Target: Klf12
Organism: Rattus norvegicus (translated from human by orthology)
Evidence: text mining, prediction, high-throughput screens or automatic expansion of pathway diagrams; not curated as such by hand
Identifier: D3ZG44

Text-mined or predicted regulation:
- Transcription factors without a cited paper, each regulates transcription of Klf12: A0A8I5ZMQ8, A6IHU9, Egr1, Foxa1, Gata2, Gata3, Hnf4a, Mitf, Prdm14, Runx1, Spi1, Tfap2c [PAZAR, DoRothEA confidence D]; Ets1 [ARACNe-GTEx, PAZAR, DoRothEA confidence D]